Enzyme classification > EC_1 oxidoreductases > EC_1.16 oxidoreductase oxidizing metal ion
Chara braunii, MapMan bin assignment (PLAZA 5.0)

Identifier: 50.1.15
Parent bin: Enzyme classification > EC_1 oxidoreductases

Genes assigned to this bin (1):
- CBR_g12921
